Organism: Rhodanobacter lindaniclasticus. Proteins placed by automatic annotation (unreviewed entries).

Sub-pathway: protoheme from protoporphyrin-IX
Step 1 of 1: protoporphyrin ferrochelatase (EC 4.98.1.1); coproporphyrin ferrochelatase (EC 4.99.1.9). Genes: hemH (B1991_07465, A0A4S3KHD7)
  heme b + 2 H(+) = protoporphyrin IX + Fe(2+) [RHEA:22584]
  Fe-coproporphyrin III + 2 H(+) = coproporphyrin III + Fe(2+) [RHEA:49572]

Not placed at a step:
Other members. Genes: B1991_05785 (A0A4S3KIK0)

Pathway: protoheme biosynthesis (porphyrin-containing compound metabolism) in Rhodanobacter lindaniclasticus.
